A KEGG organism pathway
Organism: Streptomyces griseoaurantiacus (Prokaryotes > Bacteria > Actinomycetota > Streptomyces)
Genes are placed on KEGG's reference pathway by orthology. The organism may not use every step.
Only part of this genome's gene assignments is listed here.

Reactions:
Homogentisate => 4-Maleylacetoacetate. Homogentisate + Oxygen <=> 4-Maleylacetoacetate (R02519, EC 1.13.11.5). Catalysed by homogentisate 1,2-dioxygenase: hmgA (V9K83_26080).
4-Fumarylacetoacetate => Acetoacetate + Fumarate. Acetoacetate + Fumarate <=> 4-Fumarylacetoacetate + H2O (R01364, EC 3.7.1.2). Catalysed by fumarylacetoacetase: fahA (V9K83_13605).
4-Hydroxyphenylacetaldehyde => 4-Hydroxyphenylethanol. 4-Hydroxyphenylethanol + NAD+ <=> 4-Hydroxyphenylacetaldehyde + NADH + H+ (R04304, EC 1.1.1.90). Catalysed by aryl-alcohol dehydrogenase: V9K83_07070.
3,4-Dihydroxyphenylethyleneglycol <=> 3,4-Dihydroxymandelaldehyde. 3,4-Dihydroxyphenylethyleneglycol + NAD+ <=> 3,4-Dihydroxymandelaldehyde + NADH + H+ (R04880, EC 1.1.1.1). Catalysed by alcohol dehydrogenase: V9K83_00500; acetaldehyde dehydrogenase / alcohol dehydrogenase: adhE (V9K83_03565).

The pathway described above: Tyrosine metabolism - Streptomyces griseoaurantiacus
KEGG pathway sgrs00350
Class: Metabolism > Amino acid metabolism
